Protein modification > glycosylation > O-linked glycosylation > hydroxyproline O-linked glycosylation > hydroxyproline-O-galactosyltransferase (GALT)
Phyllostachys edulis, MapMan bin assignment (PLAZA 5.0)

Identifier: 18.1.2.1.5
Parent bin: Protein modification > glycosylation > O-linked glycosylation > hydroxyproline O-linked glycosylation

Genes assigned to this bin (10):
- PH02Gene11925
- PH02Gene15775
- PH02Gene36188
- PH02Gene15721
- PH02Gene21944
- PH02Gene36190
- PH02Gene24529
- PH02Gene07598
- PH02Gene10132
- PH02Gene27643
